Pathway: Glutathione metabolism - Peribacillus simplex
KEGG pathway bsj00480
Organism: Peribacillus simplex (Prokaryotes > Bacteria > Bacilli > Peribacillus)
Derived from the reference map by orthology, which does not show that the pathway is active here.
Class: Metabolism > Metabolism of other amino acids

Reactions:
5-Oxoproline => L-Glutamate. ATP + 5-Oxoproline + 2 H2O <=> ADP + Orthophosphate + L-Glutamate (R00251, EC 3.5.2.9). Catalysed by 5-oxoprolinase (ATP-hydrolysing) subunit A: UP17_09895.
Glutathione => Glutathione disulfide. Hydrogen peroxide + 2 Glutathione <=> Glutathione disulfide + 2 H2O (R00274, EC 1.11.1.9). Catalysed by glutathione peroxidase: UP17_14440.
Glutathione => Cys-Gly + L-Glutamate. Glutathione + H2O <=> Cys-Gly + L-Glutamate (R00494, EC 3.4.19.13). Catalysed by gamma-glutamyltranspeptidase / glutathione hydrolase: UP17_14400, UP17_18950, UP17_10050, UP17_25605.
Cys-Gly => Glycine + L-Cysteine. Cys-Gly + H2O <=> L-Cysteine + Glycine (R00899, EC 3.4.11.1). Catalysed by leucyl aminopeptidase: UP17_22950.
Glutathione + L-Amino acid => (5-L-Glutamyl)-L-amino acid + Cys-Gly. Glutathione + L-Amino acid <=> Cys-Gly + (5-L-Glutamyl)-L-amino acid (R01262, EC 2.3.2.2). Catalysed by gamma-glutamyltranspeptidase / glutathione hydrolase: UP17_14400, UP17_18950, UP17_10050, UP17_25605.
R-S-Glutathione => R-S-Cysteinylglycine + L-Glutamate. R-S-Glutathione + H2O <=> R-S-Cysteinylglycine + L-Glutamate (R03916, EC 2.3.2.2). Catalysed by gamma-glutamyltranspeptidase / glutathione hydrolase: UP17_14400, UP17_18950, UP17_10050, UP17_25605.
R-S-Cysteinylglycine => S-Substituted L-cysteine + Glycine. R-S-Cysteinylglycine + H2O <=> S-Substituted L-cysteine + Glycine (R04951, EC 3.4.11.1). Catalysed by leucyl aminopeptidase: UP17_22950.
NADP+ => NADPH. Isocitrate + NADP+ <=> 2-Oxoglutarate + CO2 + NADPH + H+ (R00267, EC 1.1.1.42). Catalysed by isocitrate dehydrogenase: UP17_18155.
NADP+ => NADPH. 6-Phospho-D-gluconate + NADP+ <=> D-Ribulose 5-phosphate + CO2 + NADPH + H+ (R01528, EC 1.1.1.44). Catalysed by 6-phosphogluconate dehydrogenase: UP17_01610, UP17_15920.
NADP+ => NADPH. beta-D-Glucose 6-phosphate + NADP+ <=> D-Glucono-1,5-lactone 6-phosphate + NADPH + H+ (R02736, EC 1.1.1.363, 1.1.1.49). Catalysed by glucose-6-phosphate 1-dehydrogenase: UP17_15910.
Putrescine => Spermidine. S-Adenosylmethioninamine + Putrescine <=> 5'-Methylthioadenosine + Spermidine (R01920, EC 2.5.1.16). Catalysed by spermidine synthase: UP17_24370.
Cadaverine => Aminopropylcadaverine. S-Adenosylmethioninamine + Cadaverine <=> 5'-Methylthioadenosine + Aminopropylcadaverine (R08359, EC 2.5.1.16). Catalysed by spermidine synthase: UP17_24370.
